AMP biosynthesis via salvage pathway in Paranoxybacillus vitaminiphilus

Class: Purine metabolism. Proteins placed by automatic annotation (unreviewed entries).

Sub-pathway: AMP from ADP
Step 1 of 1: adenylate kinase (EC 2.7.4.3). Genes: adk (B0I26_11656, A0A327Y6S0)
  AMP + ATP = 2 ADP [RHEA:12973]

Sub-pathway: AMP from adenine
Step 1 of 1: adenine phosphoribosyltransferase (EC 2.4.2.7). Genes: apt (B0I26_11231, A0A327YB53)
  AMP + diphosphate = 5-phospho-alpha-D-ribose 1-diphosphate + adenine [RHEA:16609]
